Gut microbiome atlas model msp_0423: Nitrotoluene degradation
Organism: unclassified Oscillibacter (metagenomic species pangenome msp_0423)
3 reactions.
The model file names no subsystems; reactions are grouped by the subsystem or pathway that their identifiers have in BiGG, VMH, KEGG or MetaCyc, so a group may be only a fragment of its pathway.

reaction | equation | compartment | EC | gene rule | PMID
rxn07804 | 2 NADPH + 2 H+ + Trinitrotoluene -> H2O + 2 NADP + 4-Hydroxylamino-2,6-dinitrotoluene | cytosol | 1.-.-.- | - | -
rxn07807 | 2 NADH + 2 H+ + Trinitrotoluene -> H2O + 2 NAD + 4-Hydroxylamino-2,6-dinitrotoluene | cytosol | 1.-.-.- | - | -
rxn07832 | 2 NADH + 2 H+ + Trinitrotoluene <-> H2O + 2 NAD + 2-Hydroxylamino-4,6-dinitrotoluene | cytosol | 1.-.-.- | - | -